Thiamine diphosphate biosynthesis in Tenacibaculum holothuriorum

Class: Cofactor biosynthesis. Proteins placed by automatic annotation (unreviewed entries).

Sub-pathway: thiamine phosphate from 4-amino-2-methyl-5-diphosphomethylpyrimidine and 4-methyl-5-(2-phosphoethyl)-thiazole
Step 1 of 1: thiamine phosphate synthase (EC 2.5.1.3). Genes: thiE (WH52_14280, A0A1Y2P8R8)
  2-[(2R,5Z)-2-carboxy-4-methylthiazol-5(2H)-ylidene]ethyl phosphate + 4-amino-2-methyl-5-(diphosphooxymethyl)pyrimidine + 2 H(+) = thiamine phosphate + CO2 + diphosphate [RHEA:47844]
  4-methyl-5-(2-phosphooxyethyl)-thiazole + 4-amino-2-methyl-5-(diphosphooxymethyl)pyrimidine + H(+) = thiamine phosphate + diphosphate [RHEA:22328]
  2-(2-carboxy-4-methylthiazol-5-yl)ethyl phosphate + 4-amino-2-methyl-5-(diphosphooxymethyl)pyrimidine + 2 H(+) = thiamine phosphate + CO2 + diphosphate [RHEA:47848]

Sub-pathway: thiamine diphosphate from thiamine phosphate
Step 1 of 1: thiamine-phosphate kinase (EC 2.7.4.16). Genes: thiL (WH52_03105, A0A1Y2PES7)
  thiamine phosphate + ATP = thiamine diphosphate + ADP [RHEA:15913]

Not placed at a step:
Member: phosphomethylpyrimidine synthase (EC 4.1.99.17). Genes: thiC (WH52_14295, A0A1Y2PAM0)
  5-amino-1-(5-phospho-beta-D-ribosyl)imidazole + S-adenosyl-L-methionine = 4-amino-2-methyl-5-(phosphooxymethyl)pyrimidine + CO + 5'-deoxyadenosine + formate + L-methionine + 3 H(+) [RHEA:24840]
Member: thiazole synthase (EC 2.8.1.10). Genes: thiG (WH52_14275, A0A1Y2P8U1)
  [ThiS sulfur-carrier protein]-C-terminal-Gly-aminoethanethioate + 2-iminoacetate + 1-deoxy-D-xylulose 5-phosphate = [ThiS sulfur-carrier protein]-C-terminal Gly-Gly + 2-[(2R,5Z)-2-carboxy-4-methylthiazol-5(2H)-ylidene]ethyl phosphate + 2 H2O + H(+) [RHEA:26297]
